EMBL GEMs Streptomyces auratus AGR0001: Arginine and proline metabolism
Organism: Streptomyces auratus AGR0001
40 reactions and 47 genes.
The model file names no subsystems; reactions are grouped by the subsystem or pathway that their identifiers have in BiGG, VMH, KEGG or MetaCyc, so a group may be only a fragment of its pathway.

- N2-Acetyl-L-ornithine + H2O → Acetate + Ornithine in the cytosol. Acetylornithine deacetylase (EC 3.5.1.16), encoded by WP_006607661.1.
- Carbamoyl phosphate + Ornithine ⇌ L-Citrulline + H+ + Phosphate in the cytosol. Ornithine carbamoyltransferase (EC 2.1.3.3), encoded by WP_006602531.1.
- L-Aspartate + ATP + L-Citrulline → AMP + N(omega)-(L-Arginino)succinate + H+ + Diphosphate in the cytosol. Argininosuccinate synthase (EC 6.3.4.5), encoded by WP_006607538.1.
- N(omega)-(L-Arginino)succinate ⇌ L-Arginine + Fumarate in the cytosol. Argininosuccinate lyase (EC 4.3.2.1), encoded by WP_006607537.1.
- L-Arginine + H+ → Agmatine + CO2 in the cytosol. Arginine decarboxylase (EC 4.1.1.19), encoded by WP_006605523.1 or WP_006605959.1.
- Agmatine + H2O → Putrescine + Urea in the cytosol. Agmatinase (EC 3.5.3.11), encoded by WP_006602125.1.
- 2-Oxoglutarate + Putrescine → 4-Aminobutanal + L-Glutamate in the cytosol. Putrescine Transaminase (EC 2.6.1.82), encoded by WP_006602008.1.
- 4-Aminobutanal + H2O + NAD+ → 4-Aminobutanoate + 2 H+ + NADH in the cytosol. Aminobutyraldehyde dehydrogenase (EC 1.2.1.3), encoded by WP_006602799.1 or WP_006602803.1 or WP_006603557.1 or WP_006604064.1.
- 4-Aminobutanoate + 2-Oxoglutarate → L-Glutamate + Succinic semialdehyde in the cytosol. 4-aminobutyrate transaminase (EC 2.6.1.19), encoded by WP_006602792.1 or WP_006604664.1 or WP_078568904.1.
- Acetyl-CoA + L-Glutamate → N-Acetyl-L-glutamate + CoA + H+ in the cytosol. N-acetylglutamate synthase (EC 2.3.1.1), encoded by WP_006607545.1 or WP_040898709.1.
- N-Acetyl-L-glutamate + ATP → N-Acetyl-L-glutamyl 5-phosphate + ADP in the cytosol. Acetylglutamate kinase (EC 2.7.2.8), encoded by WP_006607544.1.
- N-Acetyl-L-glutamate 5-semialdehyde + NADP+ + Phosphate ⇌ N-Acetyl-L-glutamyl 5-phosphate + H+ + NADPH in the cytosol. N-acetyl-g-glutamyl-phosphate reductase (EC 1.2.1.38), encoded by WP_006607546.1.
- N2-Acetyl-L-ornithine + 2-Oxoglutarate ⇌ N-Acetyl-L-glutamate 5-semialdehyde + L-Glutamate in the cytosol. Acetylornithine transaminase (EC 2.6.1.11), encoded by WP_006602008.1 or WP_006604664.1 or WP_040901673.1.
- N-Acetyl-L-glutamate 5-semialdehyde + H2O → Acetate + L-Glutamate 5-semialdehyde in the cytosol. N-acetylornithine deacetylase, encoded by WP_006607661.1.
- L-Glutamate 5-semialdehyde → 1-Pyrroline-5-carboxylate + H+ + H2O in the cytosol. L-glutamate 5-semialdehyde dehydratase (spontaneous), spontaneous (no gene).
- 1-Pyrroline-5-carboxylate + 2 H2O + NAD+ → L-Glutamate + H+ + NADH in the cytosol. 1-pyrroline-5-carboxylate dehydrogenase (EC 1.5.1.12), encoded by WP_006602917.1 or WP_006604476.1.
- ATP + L-Glutamate → ADP + L-Glutamate 5-phosphate in the cytosol. Glutamate 5-kinase (EC 2.7.2.11), encoded by WP_086013506.1.
- L-Glutamate 5-phosphate + H+ + NADPH → L-Glutamate 5-semialdehyde + NADP+ + Phosphate in the cytosol. Glutamate-5-semialdehyde dehydrogenase (EC 1.2.1.41), encoded by WP_006605654.1.
- L-Glutamate 5-phosphate + H+ + NADH → L-Glutamate 5-semialdehyde + NAD+ + Phosphate in the cytosol. Glutamate 5 semialdehyde dehydrogenase (EC 1.2.1.41), encoded by WP_006605654.1.
- L-Glutamate + 2-keto-4-methylthiobutyrate → 2-Oxoglutarate + L-Methionine in the cytosol. 2-keto-4-methylthiobutyrate transamination (EC 2.6.1.5, 2.6.1.57), encoded by WP_006602980.1.
- 2-Oxoglutarate + Ornithine → L-Glutamate + L-Glutamate 5-semialdehyde in the cytosol. Ornithine transaminase (EC 2.6.1.13), encoded by WP_006602008.1 or WP_006603683.1.
- 1-Pyrroline-5-carboxylate + 2 H+ + NADPH → NADP+ + L-Proline in the cytosol. Pyrroline-5-carboxylate reductase (EC 1.5.1.2), encoded by WP_006603978.1.
- FAD + L-Proline → 1-Pyrroline-5-carboxylate + FADH2 + H+ in the cytosol. Proline dehydrogenase (EC 1.5.99.8), encoded by WP_006602918.1.
- 1-Pyrroline-5-carboxylate + 2 H+ + NADH → NAD+ + L-Proline in the cytosol. Pyrroline-5-carboxylate reductase(nadh) (EC 1.5.99.8), encoded by WP_006603978.1.
- H2O + NAD+ + Succinic semialdehyde → 2 H+ + NADH + Succinate in the cytosol. Succinate-semialdehyde dehydrogenase (NAD) (EC 1.2.1.24), encoded by WP_006602253.1 or WP_006602789.1 or (WP_006601968.1 and WP_006603764.1).
- H2O + NADP+ + Succinic semialdehyde → 2 H+ + NADPH + Succinate in the cytosol. Succinate-semialdehyde dehydrogenase (NADP) (EC 1.2.1.79), encoded by WP_006601968.1 or WP_006602789.1 or WP_006603764.1 or WP_006604982.1 or WP_006607701.1 or (WP_006601968.1 and WP_006603764.1).
- S-Adenosylmethioninamine + Putrescine → 5-Methylthioadenosine + H+ + Spermidine in the cytosol. Spermidine synthase (EC 2.5.1.16), encoded by WP_006604644.1.
- 5-Methylthioadenosine + Phosphate → Adenine + 5-Methylthio-5-deoxy-D-ribose 1-phosphate in the cytosol. 5  methylthioadenosine phosphorylase (EC 2.4.2.28), encoded by WP_040900602.1.
- 5-Methylthio-5-deoxy-D-ribose 1-phosphate ⇌ 5-Methylthio-5-deoxy-D-ribulose 1-phosphate in the cytosol. 5-methylthioribose-1-phosphate isomerase (EC 5.3.1.23), encoded by WP_040899119.1.
- 5-Methylthio-5-deoxy-D-ribulose 1-phosphate → H2O + 2,3-diketo-5-methylthio-1-phosphopentane in the cytosol. 5-Methylthio-5-deoxy-D-ribulose 1-phosphate dehydratase (EC 4.2.1.109), no gene assigned.
- 3 H2O + 2 NAD+ + 2,3-diketo-5-methylthio-1-phosphopentane → Formate + 4 H+ + 2 NADH + Phosphate + 2-keto-4-methylthiobutyrate in the cytosol. 2,3-diketo-5-methylthio-1-phosphopentane degradation reaction, no gene assigned.
- L-Arginine + Pyruvate ⇌ L-Alanine + 2-Oxoarginine in the cytosol. L Arginine pyruvate transaminase (EC 2.6.1.84), encoded by WP_006604991.1.
- H+ + 2-Oxoarginine → CO2 + 4-Guanidinobutanal in the cytosol. Oxoarginine decarboxylase (EC 4.1.1.75), encoded by WP_006605469.1.
- H2O + NAD+ + 4-Guanidinobutanal → 2 H+ + NADH + 4 Guanidinobutanoate in the cytosol. 4 Guanidinobutanoate (EC 1.2.1.54), encoded by WP_006605916.1.
- H2O + 4 Guanidinobutanoate → 4-Aminobutanoate + Urea in the cytosol. 4-Guanidinobutanoate amidinohydrolase (EC 3.5.3.7), encoded by WP_006605466.1.
- Ornithine → Ammonium + L-Proline in the cytosol. Ornithine cyclodeaminase (EC 4.3.1.12), encoded by WP_006607853.1 or WP_040901157.1.
- H+ + Ornithine → CO2 + Putrescine in the cytosol. Ornithine Decarboxylase (EC 4.1.1.17), encoded by WP_006607103.1.
- S-Adenosyl-L-methionine + H+ → S-Adenosylmethioninamine + CO2 in the cytosol. Adenosylmethionine decarboxylase (EC 4.1.1.50), no gene assigned.
- H2O + L-Prolinylglycine → Glycine + L-Proline in the cytosol. Aminopeptidase (pro-gly), encoded by WP_006606059.1.
- 2 ATP + L-Glutamine + H2O + Bicarbonate → 2 ADP + Carbamoyl phosphate + L-Glutamate + 2 H+ + Phosphate in the cytosol. Carbamoyl-phosphate synthase (glutamine-hydrolysing) (EC 6.3.5.5), encoded by WP_006607453.1 or WP_006607454.1.

Genes: WP_006602792.1, WP_006604664.1, WP_078568904.1, WP_006602799.1, WP_006602803.1, WP_006603557.1, WP_006604064.1, WP_006607544.1, WP_006607545.1, WP_040898709.1, WP_006607661.1, WP_006602008.1, WP_040901673.1, WP_006602125.1, WP_006607546.1, WP_006606059.1, WP_006605523.1, WP_006605959.1, WP_006607537.1, WP_006607538.1, WP_006604991.1, WP_006607453.1, WP_006607454.1, WP_006605654.1, WP_006605916.1, WP_086013506.1, WP_006605466.1, WP_040900602.1, WP_040899119.1, WP_006605469.1, WP_006602531.1, WP_006607853.1, WP_040901157.1, WP_006607103.1, WP_006603683.1, WP_006602917.1, WP_006604476.1, WP_006603978.1, WP_006602918.1, WP_006604644.1, WP_006602253.1, WP_006602789.1, WP_006601968.1, WP_006603764.1, WP_006604982.1, WP_006607701.1, WP_006602980.1